# Chlorocyclohexane and chlorobenzene degradation - Gordonia amicalis
KEGG pathway gami00361
Organism: Gordonia amicalis (Prokaryotes > Bacteria > Actinomycetota > Gordonia)
Projected from a reference pathway through KEGG orthologs, so not all of it need apply to this organism.
Class: Metabolism > Xenobiotics biodegradation and metabolism

[Reactions]
  1,3,4,6-Tetrachloro-1,4-cyclohexadiene => 2,4,5-Trichloro-2,5-cyclohexadiene-1-ol. 1,3,4,6-Tetrachloro-1,4-cyclohexadiene + H2O <=> 2,4,5-Trichloro-2,5-cyclohexadiene-1-ol + Hydrochloric acid (R05369, EC 3.8.1.5). Catalysed by haloalkane dehalogenase: IHQ52_14595.
  2,4,5-Trichloro-2,5-cyclohexadiene-1-ol => 2,5-Dichloro-2,5-cyclohexadiene-1,4-diol. 2,4,5-Trichloro-2,5-cyclohexadiene-1-ol + H2O <=> 2,5-Dichloro-2,5-cyclohexadiene-1,4-diol + Hydrochloric acid (R05370, EC 3.8.1.5). Catalysed by haloalkane dehalogenase: IHQ52_14595.
  2,5-Dichloro-carboxymethylenebut-2-en-4-olide => 2,5-Dichloro-4-oxohex-2-enedioate. 2,5-Dichloro-carboxymethylenebut-2-en-4-olide + H2O <=> 2,5-Dichloro-4-oxohex-2-enedioate (R06835, EC 3.1.1.45). Catalysed by carboxymethylenebutenolidase: IHQ52_05370.
  Chloroacetic acid => Glycolate. Chloroacetic acid + H2O <=> Glycolate + Hydrochloric acid (R05287, EC 3.8.1.2). Catalysed by 2-haloacid dehalogenase: IHQ52_02305.
  cis-2-Chloro-4-carboxymethylenebut-2-en-1,4-olide => 2-Chloromaleylacetate. cis-2-Chloro-4-carboxymethylenebut-2-en-1,4-olide + H2O <=> 2-Chloromaleylacetate (R05511, EC 3.1.1.45). Catalysed by carboxymethylenebutenolidase: IHQ52_05370.
  trans-4-Carboxymethylenebut-2-en-4-olide => 2-Maleylacetate. trans-4-Carboxymethylenebut-2-en-4-olide + H2O <=> 2-Maleylacetate (R06838, EC 3.1.1.45). Catalysed by carboxymethylenebutenolidase: IHQ52_05370.
  4-Chlorocatechol => 3-Chloro-cis,cis-muconate. 4-Chlorocatechol + Oxygen <=> 3-Chloro-cis,cis-muconate (R04258, EC 1.13.11.1). Catalysed by catechol 1,2-dioxygenase: catA (IHQ52_00420), catA (IHQ52_10420).
  cis-4-Carboxymethylenebut-2-en-4-olide => 2-Maleylacetate. cis-4-Carboxymethylenebut-2-en-4-olide + H2O <=> 2-Maleylacetate (R03893, EC 3.1.1.45). Catalysed by carboxymethylenebutenolidase: IHQ52_05370.
  Protoanemonin => cis-Acetylacrylate. Protoanemonin + H2O <=> cis-Acetylacrylate (R05510, EC 3.1.1.45). Catalysed by carboxymethylenebutenolidase: IHQ52_05370.
  beta-1,2,3,4,5,6-Hexachlorocyclohexane => beta-2,3,4,5,6-Pentachlorocyclohexanol. beta-1,2,3,4,5,6-Hexachlorocyclohexane + H2O <=> beta-2,3,4,5,6-Pentachlorocyclohexanol + Hydrochloric acid (R07669, EC 3.8.1.5). Catalysed by haloalkane dehalogenase: IHQ52_14595.
  beta-2,3,4,5,6-Pentachlorocyclohexanol => beta-2,3,5,6-Tetrachloro-1,4-cyclohexanediol. beta-2,3,4,5,6-Pentachlorocyclohexanol + H2O <=> beta-2,3,5,6-Tetrachloro-1,4-cyclohexanediol + Hydrochloric acid (R07670, EC 3.8.1.5). Catalysed by haloalkane dehalogenase: IHQ52_14595.
  Tetrachlorocatechol => Tetrachloro-cis,cis-muconate. Tetrachlorocatechol + Oxygen <=> Tetrachloro-cis,cis-muconate (R09134, EC 1.13.11.1). Catalysed by catechol 1,2-dioxygenase: catA.
  2,3,5-Trichlorodienelactone => 2,3,5-Trichloromaleylacetate. 2,3,5-Trichlorodienelactone + H2O <=> 2,3,5-Trichloromaleylacetate (R09136, EC 3.1.1.45). Catalysed by carboxymethylenebutenolidase: IHQ52_05370.
